A KEGG organism pathway
Organism: Collinsella sp. zg1085 (Prokaryotes > Bacteria > Actinomycetota > Collinsella)
The steps and any description are KEGG's general ones. This genome's genes are matched to them by orthology.

Reactions
- D-Fructose 6-phosphate <=> D-Mannose 6-phosphate. D-Mannose 6-phosphate <=> D-Fructose 6-phosphate (R00772, EC 5.3.1.8). Catalysed by mannose-6-phosphate isomerase: KPC83_05995.
- D-Fructose 1,6-bisphosphate => D-Fructose 6-phosphate. D-Fructose 1,6-bisphosphate + H2O <=> D-Fructose 6-phosphate + Orthophosphate (R00762, EC 3.1.3.11). Catalysed by fructose-1,6-bisphosphatase III: KPC83_03410.
- D-Fructose 1,6-bisphosphate <=> D-Glyceraldehyde 3-phosphate. D-Fructose 1,6-bisphosphate <=> Glycerone phosphate + D-Glyceraldehyde 3-phosphate (R01068, EC 4.1.2.13). Catalysed by fructose-bisphosphate aldolase, class II: KPC83_00265, KPC83_00340, KPC83_02010, fba (KPC83_03125), KPC83_06150.
- D-Glyceraldehyde 3-phosphate <=> Glycerone phosphate (R01015, EC 5.3.1.1). Catalysed by triosephosphate isomerase (TIM): KPC83_00235, tpiA (KPC83_04980).
- D-Fructose 1-phosphate <=> Glycerone phosphate + D-Glyceraldehyde (R02568, EC 4.1.2.13). Catalysed by fructose-bisphosphate aldolase, class II: KPC83_00265, KPC83_00340, KPC83_02010, fba, KPC83_06150.
- D-Fructose => D-Fructose 1-phosphate. Protein N(pi)-phospho-L-histidine + D-Fructose <=> Protein histidine + D-Fructose 1-phosphate (R03232, EC 2.7.1.202). Catalysed by fructose PTS system EIIA component: KPC83_02020, KPC83_02430, KPC83_06090, KPC83_06165; fructose PTS system EIIB component: KPC83_02000, KPC83_06105, KPC83_06160; fructose PTS system EIIBC or EIIC component: KPC83_02005, KPC83_02425, KPC83_06100, KPC83_06155.
- D-Mannose => D-Mannose 6-phosphate. Protein N(pi)-phospho-L-histidine + D-Mannose <=> Protein histidine + D-Mannose 6-phosphate (R02630, EC 2.7.1.191). Catalysed by mannose PTS system EIIA component: KPC83_05480; mannose PTS system EIIAB component: KPC83_01225; mannose PTS system EIIC component: KPC83_01230.
- L-Fuculose 1-phosphate => (S)-Lactaldehyde + Glycerone phosphate. L-Fuculose 1-phosphate <=> Glycerone phosphate + (S)-Lactaldehyde (R02262, EC 4.1.2.17). Catalysed by L-fuculose-phosphate aldolase: KPC83_00260.
- D-Allose 6-phosphate <=> D-Allulose 6-phosphate (R09030, EC 5.3.1.6). Catalysed by ribose 5-phosphate isomerase B: rpiB (KPC83_00700).

This pathway is Fructose and mannose metabolism - Collinsella sp. zg1085.
KEGG pathway coll00051
Class: Metabolism > Carbohydrate metabolism
